Oxidoreductases: acting on superoxide as acceptor (EC 1.15) in the metabolic network rhea_THEMA of Thermotoga maritima (strain ATCC 43589 / DSM 3109 / JCM 10099 / NBRC 100826 / MSB8)

- superoxide reductase: reduced [rubredoxin] + superoxide <=> oxidized [rubredoxin] + H2O2 [generic compartment 1]. Genes: TM_0658. EC 1.15.1.2
